Organism: Anaerospora hongkongensis. Proteins placed by automatic annotation (unreviewed entries).

Sub-pathway: dimethylallyl diphosphate from (2E)-4-hydroxy-3-methylbutenyl diphosphate
Step 1 of 1: 4-hydroxy-3-methylbut-2-enyl diphosphate reductase (EC 1.17.7.4). Genes: ispH (EV210_101250, A0A4R1Q244)
  isopentenyl diphosphate + 2 oxidized [2Fe-2S]-[ferredoxin] + H2O = (2E)-4-hydroxy-3-methylbut-2-enyl diphosphate + 2 reduced [2Fe-2S]-[ferredoxin] + 2 H(+) [RHEA:24488]
  dimethylallyl diphosphate + 2 oxidized [2Fe-2S]-[ferredoxin] + H2O = (2E)-4-hydroxy-3-methylbut-2-enyl diphosphate + 2 reduced [2Fe-2S]-[ferredoxin] + 2 H(+) [RHEA:24825]

Pathway: dimethylallyl diphosphate biosynthesis (isoprenoid biosynthesis) in Anaerospora hongkongensis.
